Isopentenyl diphosphate biosynthesis via DXP pathway in Pseudoduganella armeniaca

Class: Isoprenoid biosynthesis. Proteins placed by automatic annotation (unreviewed entries).

Sub-pathway: isopentenyl diphosphate from 1-deoxy-D-xylulose 5-phosphate
Step 1 of 6: 1-deoxy-D-xylulose-5-phosphate reductoisomerase (EC 1.1.1.267). Genes: dxr (C9I28_17410, A0A2R4CC55)
  2-C-methyl-D-erythritol 4-phosphate + NADP(+) = 1-deoxy-D-xylulose 5-phosphate + NADPH + H(+) [RHEA:13717]
Step 2 of 6: 2-C-methyl-D-erythritol 4-phosphate cytidylyltransferase (EC 2.7.7.60). Genes: ispD (C9I28_20465, A0A2R4CDL9)
  2-C-methyl-D-erythritol 4-phosphate + CTP + H(+) = 4-CDP-2-C-methyl-D-erythritol + diphosphate [RHEA:13429]
Step 4 of 6: 2-C-methyl-D-erythritol 2,4-cyclodiphosphate synthase (EC 4.6.1.12). Genes: ispF (C9I28_20460, A0A2R4CE47)
  4-CDP-2-C-methyl-D-erythritol 2-phosphate = 2-C-methyl-D-erythritol 2,4-cyclic diphosphate + CMP [RHEA:23864]
Step 5 of 6: (E)-4-hydroxy-3-methylbut-2-enyl-diphosphate synthase (flavodoxin) (EC 1.17.7.3). Genes: ispG (C9I28_21210, A0A2R4CE00)
  (2E)-4-hydroxy-3-methylbut-2-enyl diphosphate + oxidized [flavodoxin] + H2O + 2 H(+) = 2-C-methyl-D-erythritol 2,4-cyclic diphosphate + reduced [flavodoxin] [RHEA:43604]
Step 6 of 6: 4-hydroxy-3-methylbut-2-enyl diphosphate reductase (EC 1.17.7.4). Genes: ispH (C9I28_23275, A0A2R4CF49)
  dimethylallyl diphosphate + 2 oxidized [2Fe-2S]-[ferredoxin] + H2O = (2E)-4-hydroxy-3-methylbut-2-enyl diphosphate + 2 reduced [2Fe-2S]-[ferredoxin] + 2 H(+) [RHEA:24825]
  isopentenyl diphosphate + 2 oxidized [2Fe-2S]-[ferredoxin] + H2O = (2E)-4-hydroxy-3-methylbut-2-enyl diphosphate + 2 reduced [2Fe-2S]-[ferredoxin] + 2 H(+) [RHEA:24488]
